Organism: Stappia albiluteola. Proteins placed by automatic annotation (unreviewed entries).

Sub-pathway: pyridoxine 5'-phosphate from D-erythrose 4-phosphate
Step 4 of 5: 4-hydroxythreonine-4-phosphate dehydrogenase (EC 1.1.1.262). Genes: pdxA (H2509_06150, A0A839ACW7)
  4-(phosphooxy)-L-threonine + NAD(+) = 3-amino-2-oxopropyl phosphate + CO2 + NADH [RHEA:32275]
Step 5 of 5: pyridoxine 5'-phosphate synthase (EC 2.6.99.2). Genes: pdxJ (H2509_11535, A0A839AF75)
  3-amino-2-oxopropyl phosphate + 1-deoxy-D-xylulose 5-phosphate = pyridoxine 5'-phosphate + phosphate + 2 H2O + H(+) [RHEA:15265]

Pathway: pyridoxine 5'-phosphate biosynthesis (cofactor biosynthesis) in Stappia albiluteola.
